Peptidoglycan biosynthesis in Paraburkholderia phytofirmans OLGA172

Class: Cell wall biogenesis. Proteins placed by automatic annotation (unreviewed entries).

Member: D-alanine--D-alanine ligase (EC 6.3.2.4). Genes: ddl (AYM40_18115, A0A167W4R5)
  2 D-alanine + ATP = D-alanyl-D-alanine + ADP + phosphate + H(+) [RHEA:11224]
Member: UDP-N-acetylmuramate dehydrogenase (EC 1.3.1.98). Genes: murB (AYM40_16690, A0A160FMP6)
  UDP-N-acetyl-alpha-D-muramate + NADP(+) = UDP-N-acetyl-3-O-(1-carboxyvinyl)-alpha-D-glucosamine + NADPH + H(+) [RHEA:12248]
Member: glutamate racemase (EC 5.1.1.3). Genes: murI (AYM40_05535, A0A160FIG0)
  L-glutamate = D-glutamate [RHEA:12813]
Member: UDP-N-acetylmuramoyl-L-alanine--D-glutamate ligase (EC 6.3.2.9). Genes: murD (AYM40_18135, A0A167W4S7)
  UDP-N-acetyl-alpha-D-muramoyl-L-alanine + D-glutamate + ATP = UDP-N-acetyl-alpha-D-muramoyl-L-alanyl-D-glutamate + ADP + phosphate + H(+) [RHEA:16429]
Member: UDP-N-acetylglucosamine 1-carboxyvinyltransferase (EC 2.5.1.7). Genes: murA (AYM40_18600, A0A160FQI3)
  phosphoenolpyruvate + UDP-N-acetyl-alpha-D-glucosamine = UDP-N-acetyl-3-O-(1-carboxyvinyl)-alpha-D-glucosamine + phosphate [RHEA:18681]
Member: UDP-N-acetylmuramate--L-alanine ligase (EC 6.3.2.8). Genes: murC (AYM40_18120, A0A160FNI7)
  UDP-N-acetyl-alpha-D-muramate + L-alanine + ATP = UDP-N-acetyl-alpha-D-muramoyl-L-alanine + ADP + phosphate + H(+) [RHEA:23372]
Member: UDP-N-acetylmuramoyl-L-alanyl-D-glutamate--2,6-diaminopimelate ligase (EC 6.3.2.13). Genes: murE (AYM40_18150, A0A160FN39)
  UDP-N-acetyl-alpha-D-muramoyl-L-alanyl-D-glutamate + meso-2,6-diaminopimelate + ATP = UDP-N-acetyl-alpha-D-muramoyl-L-alanyl-gamma-D-glutamyl-meso-2,6-diaminopimelate + ADP + phosphate + H(+) [RHEA:23676]
Member: peptidoglycan glycosyltransferase (EC 2.4.99.28). Genes: AYM40_08885 (A0A160FJT3), mtgA (AYM40_17775, A0A160FMY8), ftsW (AYM40_18130, A0A160FNY6), AYM40_18735 (A0A160FPA4), AYM40_10640 (A0A160FPQ4), AYM40_26850 (A0A160FTB9), AYM40_30905 (A0A160FUW0), mrdB (AYM40_00350, A0A167VNM5)
  [GlcNAc-(1->4)-Mur2Ac(oyl-L-Ala-gamma-D-Glu-L-Lys-D-Ala-D-Ala)](n)-di-trans,octa-cis-undecaprenyl diphosphate + beta-D-GlcNAc-(1->4)-Mur2Ac(oyl-L-Ala-gamma-D-Glu-L-Lys-D-Ala-D-Ala)-di-trans,octa-cis-undecaprenyl diphosphate = [GlcNAc-(1->4)-Mur2Ac(oyl-L-Ala-gamma-D-Glu-L-Lys-D-Ala-D-Ala)](n+1)-di-trans,octa-cis-undecaprenyl diphosphate + di-trans,octa-cis-undecaprenyl diphosphate + H(+) [RHEA:23708]
Member: UDP-N-acetylmuramoyl-tripeptide--D-alanyl-D-alanine ligase (EC 6.3.2.10). Genes: murF (AYM40_18145, A0A160FN11)
  D-alanyl-D-alanine + UDP-N-acetyl-alpha-D-muramoyl-L-alanyl-gamma-D-glutamyl-meso-2,6-diaminopimelate + ATP = UDP-N-acetyl-alpha-D-muramoyl-L-alanyl-gamma-D-glutamyl-meso-2,6-diaminopimeloyl-D-alanyl-D-alanine + ADP + phosphate + H(+) [RHEA:28374]
Member: phospho-N-acetylmuramoyl-pentapeptide-transferase (EC 2.7.8.13). Genes: mraY (AYM40_18140, A0A160FP26)
  UDP-N-acetyl-alpha-D-muramoyl-L-alanyl-gamma-D-glutamyl-meso-2,6-diaminopimeloyl-D-alanyl-D-alanine + di-trans,octa-cis-undecaprenyl phosphate = di-trans,octa-cis-undecaprenyl diphospho-N-acetyl-alpha-D-muramoyl-L-alanyl-D-glutamyl-meso-2,6-diaminopimeloyl-D-alanyl-D-alanine + UMP [RHEA:28386]
Member: undecaprenyldiphospho-muramoylpentapeptide beta-N-acetylglucosaminyltransferase (EC 2.4.1.227). Genes: murG (AYM40_18125, A0A160FN28)
  di-trans,octa-cis-undecaprenyl diphospho-N-acetyl-alpha-D-muramoyl-L-alanyl-D-glutamyl-meso-2,6-diaminopimeloyl-D-alanyl-D-alanine + UDP-N-acetyl-alpha-D-glucosamine = di-trans,octa-cis-undecaprenyl diphospho-[N-acetyl-alpha-D-glucosaminyl-(1->4)]-N-acetyl-alpha-D-muramoyl-L-alanyl-D-glutamyl-meso-2,6-diaminopimeloyl-D-alanyl-D-alanine + UDP + H(+) [RHEA:31227]
Other members. Genes: AYM40_01195 (A0A160FHC8), murJ (AYM40_16640, A0A160FMN8), ftsI (AYM40_18155, A0A160FNC8), ftsI (AYM40_31980, A0A161I371), mrdA (AYM40_00355, A0A167VNN5)
